Organism: Mitsuokella multacida DSM 20544. Proteins placed by automatic annotation (unreviewed entries).

Member: glycerol-3-phosphate dehydrogenase [NAD(P)(+)] (EC 1.1.1.94); glycerol-3-phosphate dehydrogenase (NAD(+)) (EC 1.1.1.8). Genes: gpsA (MITSMUL_04869, C9KNR7)
  sn-glycerol 3-phosphate + NAD(+) = dihydroxyacetone phosphate + NADH + H(+) [RHEA:11092]
  sn-glycerol 3-phosphate + NADP(+) = dihydroxyacetone phosphate + NADPH + H(+) [RHEA:11096]

Pathway: glycerophospholipid metabolism (membrane lipid metabolism) in Mitsuokella multacida DSM 20544.
